XMP biosynthesis via de novo pathway in Guptibacillus hwajinpoensis

Class: Purine metabolism. Proteins placed by automatic annotation (unreviewed entries).

Sub-pathway: XMP from IMP
Step 1 of 1: IMP dehydrogenase (EC 1.1.1.205). Genes: guaB (AB986_10450, A0A0J6D0M7)
  IMP + NAD(+) + H2O = XMP + NADH + H(+) [RHEA:11708]
